One subsystem of EMBL GEMs Thiocystis violascens DSM 198, a genome-scale metabolic model of Thiocystis violascens DSM 198: 24 reactions and 12 genes.
The model file names no subsystems; reactions are grouped by the subsystem or pathway that their identifiers have in BiGG, VMH, KEGG or MetaCyc, so a group may be only a fragment of its pathway.

1. 3OXOADPt LPAREN ex RPAREN
   3-Oxoadipate [extracellular space] ⇌ 3-Oxoadipate [periplasm]

2. 4-Hydroxybenzoate transport (extracellular)
   4-Hydroxybenzoate [extracellular space] ⇌ 4-Hydroxybenzoate [periplasm]
   Genes: WP_014779977.1 or WP_083845674.1

3. Arsenate transporter (extracellular to periplasm)
   Arsenate [extracellular space] ⇌ Arsenate [periplasm]
   Genes: WP_014779977.1 or WP_083845674.1

4. Catechol transport via diffusion  extracellular to periplasm
   Catechol [extracellular space] ⇌ Catechol [periplasm]

5. Fatty acid (dodecanoate) transport via facilitated irreversible diffusion (extracellular to periplasm)
   Dodecanoate (n-C12:0) [extracellular space] → Dodecanoate (n-C12:0) [periplasm]
   Genes: WP_014777771.1 or WP_014778556.1

6. Fe-enterobactin transport via ton system (extracellular)
   Fe-enterobactin [extracellular space] + H+ [periplasm] → H+ [cytosol] + Fe-enterobactin [periplasm]
   Genes: (WP_014777673.1 and WP_014778226.1 and WP_014779720.1 and WP_083845771.1) or (WP_014778226.1 and WP_014778227.1 and WP_014779720.1 and WP_083845771.1)

7. Guanine transport via diffusion (extracellular to periplasm)
   Guanine [extracellular space] ⇌ Guanine [periplasm]
   Genes: WP_014779977.1 or WP_083845674.1

8. Hexadecanoate transport via facilitated irreversible diffusion (extracellular to periplasm)
   Hexadecanoate (n-C16:0) [extracellular space] → Hexadecanoate (n-C16:0) [periplasm]
   Genes: WP_014777771.1 or WP_014778556.1

9. Hexadecenoate transport via facilitated irreversible diffusion (extracellular to periplasm)
   Hexadecenoate (n-C16:1) [extracellular space] → Hexadecenoate (n-C16:1) [periplasm]
   Genes: WP_014777771.1 or WP_014778556.1

10. 4-hydroxyphenylacetate transport via diffusion (extracellular to periplasm)
   4-Hydroxyphenylacetate [extracellular space] ⇌ 4-Hydroxyphenylacetate [periplasm]

11. KDO(2)-lipid IV A transport via vector (periplasm to extracellular)
   KDO(2)-lipid IV(A) [periplasm] → KDO(2)-lipid IV(A) [extracellular space]

12. MaltotetraoseMaltotriose transport via diffusion (extracellular to periplasm) irreversible
   Maltotetraose [extracellular space] → Maltotetraose [periplasm]

13. Octadecanoate transport via facilitated irreversible diffusion (extracellular to periplasm)
   Octadecanoate (n-C18:0) [extracellular space] → Octadecanoate (n-C18:0) [periplasm]
   Genes: WP_014777771.1 or WP_014778556.1

14. Octadecenoate (n-C18:1) transport via facilitated irreversible diffusion (extracellular to periplasm)
   Octadecenoate (n-C18:1) [extracellular space] → Octadecenoate (n-C18:1) [periplasm]
   Genes: WP_014777771.1 or WP_014778556.1

15. Oxalate:Formate antiporter (extracellular to periplasm)
   Oxalate [extracellular space] ⇌ Oxalate [periplasm]
   Genes: WP_014779977.1 or WP_083845674.1

16. Protoheme transport irreversible out via diffusion (periplasm to extracellular)
   Protoheme [periplasm] → Protoheme [extracellular space]

17. Toluene  outer membrane porin transport
   Toluene [extracellular space] ⇌ Toluene [periplasm]
   Genes: WP_014777771.1 or WP_014779977.1 or WP_083845674.1

18. Tetradecanoate transport via facilitated irreversible diffusion (extracellular to periplasm)
   Tetradecanoate (n-C14:0) [extracellular space] → Tetradecanoate (n-C14:0) [periplasm]
   Genes: WP_014777771.1 or WP_014778556.1

19. Tetradecenoate transport via facilitated irreversible diffusion (extracellular to periplasm)
   Tetradecenoate (n-C14:1) [extracellular space] → Tetradecenoate (n-C14:1) [periplasm]
   Genes: WP_014777771.1 or WP_014778556.1

20. Uridine transport via diffusion (extracellular to periplasm)
   Uridine [extracellular space] ⇌ Uridine [periplasm]

21. Novobiocin transport via diffusion (extracellular to periplasm)
   Novobiocin [extracellular space] ⇌ Novobiocin [periplasm]
   Genes: none (spontaneous)

22. Novobiocin transport via TolC system
   H+ [periplasm] + Novobiocin [periplasm] → H+ [cytosol] + Novobiocin [extracellular space]
   Genes: WP_014779153.1 and WP_014779154.1 and WP_041447440.1

23. Rifampin transport via diffusion (extracellular to periplasm)
   Rifampin [extracellular space] ⇌ Rifampin [periplasm]
   Genes: none (spontaneous)

24. Rifampin transport via TolC system
   H+ [periplasm] + Rifampin [periplasm] → H+ [cytosol] + Rifampin [extracellular space]
   Genes: WP_014779153.1 and WP_014779154.1 and WP_041447440.1

Genes: WP_014779977.1, WP_083845674.1, WP_014777771.1, WP_014778556.1, WP_014777673.1, WP_014778226.1, WP_014779720.1, WP_083845771.1, WP_014778227.1, WP_014779153.1, WP_014779154.1, WP_041447440.1

Subsystem: Transport, Outer Membrane